# Lipid metabolism > glycerolipid biosynthesis > phosphatidate > plastidial phosphatidate biosynthesis > lysophosphatidate acyltransferase (ATS2)

Organism: Saccharum spontaneum
Source: MapMan bin assignment (PLAZA 5.0)

Genes assigned to this bin (3):
- Sspon.01G0044190-3D
- Sspon.01G0044190-2C
- Sspon.01G0044190-1B

Identifier: 5.2.1.1.3
Parent bin: Lipid metabolism > glycerolipid biosynthesis > phosphatidate > plastidial phosphatidate biosynthesis
